gene31621-v1.0-hybrid targets
Fragaria vesca, PlantRegMap

Method: promoter motif matches that lie in conserved elements or pass the FunTFBS conservation filter

Targets with a functional binding site (FunTFBS) (16):
gene09275-v1.0-hybrid, gene09368-v1.0-hybrid, gene10151-v1.0-hybrid, gene10152-v1.0-hybrid, gene10642-v1.0-hybrid, gene12144-v1.0-hybrid, gene13643-v1.0-hybrid, gene14015-v1.0-hybrid, gene14552-v1.0-hybrid, gene14553-v1.0-hybrid, gene16571-v1.0-hybrid, gene17867-v1.0-hybrid, gene18167-v1.0-hybrid, gene23336-v1.0-hybrid, gene24005-v1.0-hybrid, gene29654-v1.0-hybrid

Targets with a motif in a conserved element (82):
gene09567-v1.0-hybrid, gene21906-v1.0-hybrid, gene04946-v1.0-hybrid, gene22075-v1.0-hybrid, gene09854-v1.0-hybrid, gene28480-v1.0-hybrid, gene07986-v1.0-hybrid, gene21885-v1.0-hybrid, gene22965-v1.0-hybrid, gene07922-v1.0-hybrid, gene24251-v1.0-hybrid, gene14608-v1.0-hybrid, gene16739-v1.0-hybrid, gene29224-v1.0-hybrid, gene27508-v1.0-hybrid, gene08999-v1.0-hybrid, gene01434-v1.0-hybrid, gene17169-v1.0-hybrid, gene12430-v1.0-hybrid, gene21779-v1.0-hybrid, gene14300-v1.0-hybrid, gene11859-v1.0-hybrid, gene13801-v1.0-hybrid, gene06433-v1.0-hybrid, gene11407-v1.0-hybrid,
gene11408-v1.0-hybrid, gene17593-v1.0-hybrid, gene27987-v1.0-hybrid, gene28247-v1.0-hybrid, gene15170-v1.0-hybrid, gene28248-v1.0-hybrid, gene27102-v1.0-hybrid, gene18755-v1.0-hybrid, gene18473-v1.0-hybrid, gene06696-v1.0-hybrid, gene18107-v1.0-hybrid, gene20956-v1.0-hybrid, gene14239-v1.0-hybrid, gene31785-v1.0-hybrid, gene02214-v1.0-hybrid, gene30730-v1.0-hybrid, gene14607-v1.0-hybrid, gene28135-v1.0-hybrid, gene10841-v1.0-hybrid, gene28703-v1.0-hybrid, gene03658-v1.0-hybrid, gene13970-v1.0-hybrid, gene17423-v1.0-hybrid, gene06434-v1.0-hybrid, gene24544-v1.0-hybrid,
gene04908-v1.0-hybrid, gene03029-v1.0-hybrid, gene24947-v1.0-hybrid, gene22533-v1.0-hybrid, gene29735-v1.0-hybrid, gene20743-v1.0-hybrid, gene12974-v1.0-hybrid, gene29293-v1.0-hybrid, gene21905-v1.0-hybrid, gene04812-v1.0-hybrid, gene22595-v1.0-hybrid, gene20490-v1.0-hybrid, gene09542-v1.0-hybrid, gene19225-v1.0-hybrid, gene05646-v1.0-hybrid, gene15105-v1.0-hybrid, gene32187-v1.0-hybrid, gene26545-v1.0-hybrid, gene11134-v1.0-hybrid, gene29917-v1.0-hybrid, gene26647-v1.0-hybrid, gene07442-v1.0-hybrid, gene16208-v1.0-hybrid, gene15322-v1.0-hybrid, gene04448-v1.0-hybrid,
gene15029-v1.0-hybrid, gene03178-v1.0-hybrid, gene32626-v1.0-hybrid, gene21007-v1.0-hybrid, gene24622-v1.0-hybrid, gene20957-v1.0-hybrid, gene10480-v1.0-hybrid
